Organism: Leeuwenhoekiella polynyae. Proteins placed by automatic annotation (unreviewed entries).

Sub-pathway: 2-amino-4-hydroxy-6-hydroxymethyl-7,8-dihydropteridine diphosphate from 7,8-dihydroneopterin triphosphate
Step 3 of 4: dihydroneopterin aldolase (EC 4.1.2.25). Genes: DSM02_432 (A0A4Q0PHH8)
  7,8-dihydroneopterin = 6-hydroxymethyl-7,8-dihydropterin + glycolaldehyde [RHEA:10540]

Sub-pathway: 7,8-dihydrofolate from 2-amino-4-hydroxy-6-hydroxymethyl-7,8-dihydropteridine diphosphate and 4-aminobenzoate
Step 1 of 2: dihydropteroate synthase (EC 2.5.1.15). Genes: DSM02_3770 (A0A4Q0NRY6)
  (7,8-dihydropterin-6-yl)methyl diphosphate + 4-aminobenzoate = 7,8-dihydropteroate + diphosphate [RHEA:19949]

Sub-pathway: 5,6,7,8-tetrahydrofolate from 7,8-dihydrofolate
Step 1 of 1: dihydrofolate reductase (EC 1.5.1.3). Genes: DSM02_1003 (A0A4Q0PG37)
  (6S)-5,6,7,8-tetrahydrofolate + NADP(+) = 7,8-dihydrofolate + NADPH + H(+) [RHEA:15009]

Not placed at a step:
Other members. Genes: DSM02_1024 (A0A4Q0PG15)

Pathway: tetrahydrofolate biosynthesis (cofactor biosynthesis) in Leeuwenhoekiella polynyae.
